Peptidoglycan biosynthesis in Robertmurraya kyonggiensis

Class: Cell wall biogenesis. Proteins placed by automatic annotation (unreviewed entries).

Member: D-alanine--D-alanine ligase (EC 6.3.2.4). Genes: ddl (FA727_20230, A0A4U1CZF9)
  2 D-alanine + ATP = D-alanyl-D-alanine + ADP + phosphate + H(+) [RHEA:11224]
Member: UDP-N-acetylmuramate dehydrogenase (EC 1.3.1.98). Genes: murB (FA727_03195, A0A4U1DAU8)
  UDP-N-acetyl-alpha-D-muramate + NADP(+) = UDP-N-acetyl-3-O-(1-carboxyvinyl)-alpha-D-glucosamine + NADPH + H(+) [RHEA:12248]
Member: glutamate racemase (EC 5.1.1.3). Genes: racE (FA727_16465, A0A4U1D3L8)
  L-glutamate = D-glutamate [RHEA:12813]
Member: UDP-N-acetylmuramoyl-L-alanine--D-glutamate ligase (EC 6.3.2.9). Genes: murD (FA727_03180, A0A4U1D9B4)
  UDP-N-acetyl-alpha-D-muramoyl-L-alanine + D-glutamate + ATP = UDP-N-acetyl-alpha-D-muramoyl-L-alanyl-D-glutamate + ADP + phosphate + H(+) [RHEA:16429]
Member: UDP-N-acetylglucosamine 1-carboxyvinyltransferase (EC 2.5.1.7). Genes: murA (FA727_12640, A0A4U1D501), murA (FA727_12860, A0A4V5P2N7)
  phosphoenolpyruvate + UDP-N-acetyl-alpha-D-glucosamine = UDP-N-acetyl-3-O-(1-carboxyvinyl)-alpha-D-glucosamine + phosphate [RHEA:18681]
Member: UDP-N-acetylmuramate--L-alanine ligase (EC 6.3.2.8). Genes: murC (FA727_17185, A0A4U1D112)
  UDP-N-acetyl-alpha-D-muramate + L-alanine + ATP = UDP-N-acetyl-alpha-D-muramoyl-L-alanine + ADP + phosphate + H(+) [RHEA:23372]
Member: UDP-N-acetylmuramoyl-L-alanyl-D-glutamate--2,6-diaminopimelate ligase (EC 6.3.2.13). Genes: murE (FA727_03165, A0A4V5P1L3)
  UDP-N-acetyl-alpha-D-muramoyl-L-alanyl-D-glutamate + meso-2,6-diaminopimelate + ATP = UDP-N-acetyl-alpha-D-muramoyl-L-alanyl-gamma-D-glutamyl-meso-2,6-diaminopimelate + ADP + phosphate + H(+) [RHEA:23676]
Member: UDP-N-acetylmuramoyl-tripeptide--D-alanyl-D-alanine ligase (EC 6.3.2.10). Genes: murF (FA727_20225, A0A4U1D104)
  D-alanyl-D-alanine + UDP-N-acetyl-alpha-D-muramoyl-L-alanyl-gamma-D-glutamyl-meso-2,6-diaminopimelate + ATP = UDP-N-acetyl-alpha-D-muramoyl-L-alanyl-gamma-D-glutamyl-meso-2,6-diaminopimeloyl-D-alanyl-D-alanine + ADP + phosphate + H(+) [RHEA:28374]
Member: phospho-N-acetylmuramoyl-pentapeptide-transferase (EC 2.7.8.13). Genes: mraY (FA727_03175, A0A4U1D7P2), mraY (FA727_06985, A0A4U1D9N8), mraY (FA727_07155, A0A4V5P467)
  UDP-N-acetyl-alpha-D-muramoyl-L-alanyl-gamma-D-glutamyl-meso-2,6-diaminopimeloyl-D-alanyl-D-alanine + di-trans,octa-cis-undecaprenyl phosphate = di-trans,octa-cis-undecaprenyl diphospho-N-acetyl-alpha-D-muramoyl-L-alanyl-D-glutamyl-meso-2,6-diaminopimeloyl-D-alanyl-D-alanine + UMP [RHEA:28386]
Member: undecaprenyldiphospho-muramoylpentapeptide beta-N-acetylglucosaminyltransferase (EC 2.4.1.227). Genes: murG (FA727_03190, A0A4U1D7K3)
  di-trans,octa-cis-undecaprenyl diphospho-N-acetyl-alpha-D-muramoyl-L-alanyl-D-glutamyl-meso-2,6-diaminopimeloyl-D-alanyl-D-alanine + UDP-N-acetyl-alpha-D-glucosamine = di-trans,octa-cis-undecaprenyl diphospho-[N-acetyl-alpha-D-glucosaminyl-(1->4)]-N-acetyl-alpha-D-muramoyl-L-alanyl-D-glutamyl-meso-2,6-diaminopimeloyl-D-alanyl-D-alanine + UDP + H(+) [RHEA:31227]
Other members. Genes: murE (FA727_19755, A0A4U1CYL7), FA727_15365 (A0A4U1D1Y7), FA727_13005 (A0A4U1D7E7), FA727_03160 (A0A4U1D7K2), amj (FA727_05625, A0A4U1D900), FA727_03155 (A0A4U1D905), FA727_06235 (A0A4U1D9C1), FA727_08060 (A0A4U1DDY2), FA727_09705 (A0A4U1DE17), FA727_23460 (A0A4V5P0J4), FA727_10410 (A0A4V5P241), FA727_06240 (A0A4V5P287)
